Glycolysis in Jezberella montanilacus

Class: Carbohydrate degradation. Proteins placed by automatic annotation (unreviewed entries).

Sub-pathway: D-glyceraldehyde 3-phosphate and glycerone phosphate from D-glucose
Step 2 of 4: glucose-6-phosphate isomerase (EC 5.3.1.9). Genes: pgi (BCM14_1691, A0A2T0XGB1)
  alpha-D-glucose 6-phosphate = beta-D-fructose 6-phosphate [RHEA:11816]
Step 4 of 4: fructose-bisphosphate aldolase (EC 4.1.2.13). Genes: BCM14_0032 (A0A2T0XRL5)
  beta-D-fructose 1,6-bisphosphate = D-glyceraldehyde 3-phosphate + dihydroxyacetone phosphate [RHEA:14729]

Sub-pathway: D-glyceraldehyde 3-phosphate from glycerone phosphate
Step 1 of 1: triose-phosphate isomerase (EC 5.3.1.1). Genes: tpiA (BCM14_2105, A0A2T0XFC2)
  D-glyceraldehyde 3-phosphate = dihydroxyacetone phosphate [RHEA:18585]

Sub-pathway: pyruvate from D-glyceraldehyde 3-phosphate
Step 2 of 5: phosphoglycerate kinase (EC 2.7.2.3). Genes: pgk (BCM14_0028, A0A2T0XRE9)
  (2R)-3-phosphoglycerate + ATP = (2R)-3-phospho-glyceroyl phosphate + ADP [RHEA:14801]
Step 3 of 5: phosphoglycerate mutase (2,3-diphosphoglycerate-dependent) (EC 5.4.2.11); phosphoglycerate mutase (2,3-diphosphoglycerate-independent) (EC 5.4.2.12). Genes: gpmA (BCM14_1843, A0A2T0XGQ2)
  (2R)-2-phosphoglycerate = (2R)-3-phosphoglycerate [RHEA:15901]
Step 4 of 5: phosphopyruvate hydratase (EC 4.2.1.11). Genes: eno (BCM14_1951, A0A2T0XF02)
  (2R)-2-phosphoglycerate = phosphoenolpyruvate + H2O [RHEA:10164]
Step 5 of 5: pyruvate kinase (EC 2.7.1.40). Genes: BCM14_0693 (A0A2T0XK44)
  pyruvate + ATP = phosphoenolpyruvate + ADP + H(+) [RHEA:18157]
